Organism: Gonium pectorale. Proteins placed by automatic annotation (unreviewed entries).

Sub-pathway: AMP from adenine
Step 1 of 1: adenine phosphoribosyltransferase (EC 2.4.2.7). Genes: GPECTOR_14g155 (A0A150GMA5)
  AMP + diphosphate = 5-phospho-alpha-D-ribose 1-diphosphate + adenine [RHEA:16609]

Sub-pathway: AMP from adenosine
Step 1 of 1: adenosine kinase (EC 2.7.1.20). Genes: GPECTOR_7g927 (A0A150GUD5)
  adenosine + ATP = AMP + ADP + H(+) [RHEA:20824]

Pathway: AMP biosynthesis via salvage pathway (purine metabolism) in Gonium pectorale.
